CRISPR-Cas system in Ruminiclostridium cellulolyticum H10

Genome GCF_000022065.1 (Clostridia); 9 of 46 orthologous groups present.

- Cas3, CRISPR-Cas type I system-associated endonuclease/helicase Cas3 (COG1203): CCEL_RS07440 (WP_015924972.1, 728 aa)
- Cas2, CRISPR/Cas system-associated endoribonuclease Cas2 (COG1343): CCEL_RS07480 (WP_015924977.1, 96 aa)
- Cas4, CRISPR/Cas system-associated exonuclease Cas4, RecB family (COG1468): CCEL_RS07470 (WP_015924975.1, 222 aa)
- Cas1, CRISPR-Cas system-associated integrase Cas1 (COG1518): CCEL_RS07475 (WP_015924976.1, 343 aa), CCEL_RS15665 (WP_015926468.1, 298 aa)
- Cas6, CRISPR/Cas system endoribonuclease Cas6, RAMP superfamily (COG1583): CCEL_RS15185 (WP_162010682.1, 88 aa)
- Cas5, CRISPR/Cas system-associated protein Cas5, RAMP superfamily (COG1688): CCEL_RS07445 (WP_015924973.1, 218 aa)
- Cas9, CRISPR-Cas system type-II protein Cas9 (COG3513): CCEL_RS15670 (WP_015926469.1, 1021 aa)
- Cas7, CRISPR-Cas system type I effector complex subunit Cas7,  RAMP superfamily (COG3649): CCEL_RS07465 (WP_015924974.1, 294 aa)
- Cas8c, CRISPR-Cas system type I-C effector complex large subunit Cas8c (COG5941): CCEL_RS07450 (WP_049756823.1, 463 aa)
Not found in this genome: Csm5 (COG1332), Cmr4 (COG1336), Csm3 (COG1337), Cas10 (COG1353), Cmr1 (COG1367), Csm2 (COG1421), Csx1 (COG1517), Csm4 (COG1567), Cmr6 (COG1604), Cmr3 (COG1769), Cas7 (COG1857), Cas3 (COG2254), Cmr5 (COG3337), Csa3 (COG3415), Csm6 (COG4006), Cas4 (COG4343), Cas6a (COG5551), Cas10d (COG5930), Cas12a (COG5931), Cas3f (COG5932), Cas5f (COG5933), Cas6e (COG5934), Cas6f (COG5935), Cas7f (COG5936), Cas8a4 (COG5937), Cas8b1 (COG5938), Cas8b2 (COG5939), Cas8b3 (COG5940), Cas8e (COG5942), Cas8f (COG5943), Cas8g1 (COG5944), Csb1gr7 (COG5945), Csb5gr5 (COG5946), Csc1gr5 (COG5947), Csc2gr7 (COG5948), Cse2gr11 (COG5949), Csx10gr5 (COG5950)
